# Cell wall organisation > pectin > homogalacturonan > modification and degradation > pectin methylesterase

Organism: Tarenaya hassleriana
Source: MapMan bin assignment (PLAZA 5.0)

Genes assigned to this bin (72):
THA.LOC104798897, THA.LOC104799486, THA.LOC104799603, THA.LOC104801281, THA.LOC104801310, THA.LOC104801588, THA.LOC104801685, THA.LOC104801695, THA.LOC104802121, THA.LOC104802147, THA.LOC104802289, THA.LOC104802455, THA.LOC104802585, THA.LOC104803069, THA.LOC104803699, THA.LOC104803700, THA.LOC104803701, THA.LOC104803781, THA.LOC104804131, THA.LOC104804812, THA.LOC104805484, THA.LOC104806722, THA.LOC104808285, THA.LOC104809101, THA.LOC104810182,
THA.LOC104810394, THA.LOC104810395, THA.LOC104810396, THA.LOC104810588, THA.LOC104811078, THA.LOC104811145, THA.LOC104811323, THA.LOC104811653, THA.LOC104811918, THA.LOC104815068, THA.LOC104815069, THA.LOC104815596, THA.LOC104815598, THA.LOC104816046, THA.LOC104816058, THA.LOC104816487, THA.LOC104816488, THA.LOC104816683, THA.LOC104816885, THA.LOC104817076, THA.LOC104817233, THA.LOC104817235, THA.LOC104817436, THA.LOC104817452, THA.LOC104818292,
THA.LOC104818510, THA.LOC104818585, THA.LOC104818732, THA.LOC104818733, THA.LOC104818907, THA.LOC104819317, THA.LOC104820095, THA.LOC104820101, THA.LOC104820306, THA.LOC104821363, THA.LOC104821570, THA.LOC104821731, THA.LOC104822583, THA.LOC104822614, THA.LOC104822996, THA.LOC104823521, THA.LOC104825960, THA.LOC104825964, THA.LOC104826949, THA.LOC104826951, THA.LOC104827332, THA.LOC104827696

Identifier: 21.3.1.2.1
Parent bin: Cell wall organisation > pectin > homogalacturonan > modification and degradation
